Organism: Callithrix jacchus

Receptors in cell-cell communication lists:
1. CD22: listed by ConnectomeDB2025; inferred from the human pair; PMID 1717156
2. EGFR: listed by ConnectomeDB2025; inferred from the human pair; PMID 29402301

Ligand: ST6GAL1